MapMan bin: Protein translocation > nucleus > nucleocytoplasmic transport > nuclear pore complex (NPC) > cytoplasmic filaments > nucleoporin (CG1)
Species: Hordeum vulgare
Database: MapMan bin assignment (PLAZA 5.0)
Identifier: 23.5.1.1.7.2
Parent bin: Protein translocation > nucleus > nucleocytoplasmic transport > nuclear pore complex (NPC) > cytoplasmic filaments

Genes assigned to this bin (1):
- Horvu_MOREX_7H01G574400
